Organism: Sitophilus oryzae. Proteins placed by automatic annotation (unreviewed entries).

Member: aldose 1-epimerase (EC 5.1.3.3). Genes: LOC115876233 (A0A6J2X982), LOC115876232 (A0A6J2X9D8), LOC115876231 (A0A6J2XA10), LOC115876230 (A0A6J2XAD7)
  alpha-D-glucose = beta-D-glucose [RHEA:10264]
  alpha-D-galactose = beta-D-galactose [RHEA:28675]
Member: hexokinase (EC 2.7.1.1); glucokinase (EC 2.7.1.2). Genes: LOC115881954 (A0A6J2XVK6), LOC115886799 (A0A6J2YGE3)
  D-glucose + ATP = D-glucose 6-phosphate + ADP + H(+) [RHEA:17825]
  a D-hexose + ATP = a D-hexose 6-phosphate + ADP + H(+) [RHEA:22740]
  D-fructose + ATP = D-fructose 6-phosphate + ADP + H(+) [RHEA:16125]
  D-mannose + ATP = D-mannose 6-phosphate + ADP + H(+) [RHEA:11028]

Pathway: hexose metabolism (carbohydrate metabolism) in Sitophilus oryzae.
